A KEGG organism pathway
Organism: Puccinia striiformis f. sp. tritici (wheat yellow rust fungus) (Eukaryotes > Fungi > Basidiomycetes > Pucciniomycetes)
Genes are placed on KEGG's reference pathway by orthology. The organism may not use every step.

## Interactions and regulation (reference wiring, genes placed by orthology)
* Pst134EA_029223 [PXN] activates Pst134EA_028104 [ACTB_G1].
* Pst134EA_006949 [RAC3] indirectly activates Pst134EA_028104 [ACTB_G1].
* Pst134EA_013757 [CDC42] indirectly activates Pst134EA_028104 [ACTB_G1].

## Genes
* Pst134EA_029223: hypothetical protein [K05760]
* Pst134EA_028104: hypothetical protein [K05692]
* Pst134EA_006949: hypothetical protein [K07861]
* Pst134EA_013757: hypothetical protein [K04393]
* Pst134EA_019303: hypothetical protein [K03083; EC 2.7.11.26]
* Pst134EA_000076: hypothetical protein [K07203; EC 2.7.11.1]
* Pst134EA_031788: uncharacterized protein [K07203; EC 2.7.11.1]

This pathway is Integrin signaling - Puccinia striiformis f. sp. tritici (wheat yellow rust fungus).
KEGG pathway pstr04518
